Organism: Anthoceros agrestis
Source: MapMan bin assignment (PLAZA 5.0)

Genes assigned to this bin (4):
AagrBONN_evm.TU.Sc2ySwM_117.2770, AagrBONN_evm.TU.Sc2ySwM_228.128, AagrBONN_evm.TU.Sc2ySwM_344.1908, AagrBONN_evm.TU.Sc2ySwM_344.772

MapMan bin: Chromatin organisation > post-translational histone modification > histone lysine methylation > class-III histone methyltransferase (Trithorax)
Identifier: 12.3.3.4
Parent bin: Chromatin organisation > post-translational histone modification > histone lysine methylation
